Siroheme biosynthesis in Nitratireductor arenosus

Class: Porphyrin-containing compound metabolism. Proteins placed by automatic annotation (unreviewed entries).

Sub-pathway: sirohydrochlorin from precorrin-2
Step 1 of 1: precorrin-2 dehydrogenase (EC 1.3.1.76). Genes: cobA (GN330_05830, A0A844QBY4)
  precorrin-2 + NAD(+) = sirohydrochlorin + NADH + 2 H(+) [RHEA:15613]

Not placed at a step:
Other members. Genes: cobA (GN330_20885, A0A844QP20)
